AGORA2 Paeniclostridium sordellii AM370: Vitamin B12 metabolism
Organism: Paeniclostridium sordellii AM370
23 reactions and 12 genes.
Reactions are grouped by the subsystem they have in other AGORA2 strains.

1. adenosylcobyric acid synthase (glutamine-hydrolysing), EC 6.3.5.10
   Adenosyl cobyrinate diamide + 4 ATP + 4 L-glutamine + 4 Water -> adenosyl-cobyric acid + 4 ADP + 4 L-glutamate + 4 proton + 4 hydrogenphosphate  (cytoplasm)
   Genes: Paeniclostridium_sordellii_AM370__.RAST.CDS.3193
   MetaNetX MNXR81554

2. adenosylcobinamide-phosphate synthase, EC 6.3.1.10
   adenosyl-cobyric acid + 1-Aminopropan-2-ol + ATP -> Adenosyl cobinamide + ADP + proton + hydrogenphosphate  (cytoplasm)
   Genes: Paeniclostridium_sordellii_AM370__.RAST.CDS.3191
   MetaNetX MNXR81553

3. Adenosyl cobinamide kinase, EC 2.7.1.156
   Adenosyl cobinamide + ATP -> Adenosyl cobinamide phosphate + ADP + proton  (cytoplasm)
   Genes: Paeniclostridium_sordellii_AM370__.RAST.CDS.3196
   MetaNetX MNXR81559

4. Adenosyl cobinamide phosphate guanyltransferase, EC 2.7.1.156
   Adenosyl cobinamide phosphate + GTP + proton -> Adenosine-GDP-cobinamide + Diphosphate  (cytoplasm)
   Genes: Paeniclostridium_sordellii_AM370__.RAST.CDS.3196
   MetaNetX MNXR356

5. Adenosylcobalamin 5-phosphate synthase, EC 3.1.3.73
   Adenosine-GDP-cobinamide + N1-(alpha-D-ribosyl)-5,6-dimethylbenzimidazole -> Adenosylcobalamin + GMP + proton  (cytoplasm)
   Genes: Paeniclostridium_sordellii_AM370__.RAST.CDS.3195
   MetaNetX MNXR81563

6. Adenosyl cobinamide kinase (GTP), EC 2.7.1.156
   Adenosyl cobinamide + GTP -> Adenosyl cobinamide phosphate + GDP + proton  (cytoplasm)
   Genes: Paeniclostridium_sordellii_AM370__.RAST.CDS.3196
   MetaNetX MNXR85460

7. Cobinamide adenyltransferase, EC 2.5.1.17
   ATP + Cobinamide + proton <-> Adenosyl cobinamide + triphosphate(5-)  (cytoplasm)
   MetaNetX MNXR81868

8. adenosylcobinamide-phosphate synthase, EC 6.3.1.10
   adenosyl-cobyric acid + D-1-Aminopropan-2-ol O-phosphate + ATP -> Adenosyl cobinamide phosphate + ADP + proton + hydrogenphosphate  (cytoplasm)
   Genes: Paeniclostridium_sordellii_AM370__.RAST.CDS.3191
   MetaNetX MNXR469

9. precorrin-8X methylmutase, EC 5.4.1.2
   cobalt-precorrin 8 <-> Cobyrinate  (cytoplasm)
   Genes: Paeniclostridium_sordellii_AM370__.RAST.CDS.3188
   MetaNetX MNXR82041

10. Oxygen Independent coproporphyrinogen-III oxidase, EC 1.3.99.22
   2 S-Adenosyl-L-methionine + Coproporphyrinogen III -> 2 Carbon dioxide + 2 5-Deoxyadenosine + 2 L-methionine + Protoporphyrinogen IX  (cytoplasm)
   MetaNetX MNXR1273

11. precorrin-3B C17-methyltransferase, EC 2.1.1.131
   S-Adenosyl-L-methionine + Precorrin 3B -> S-Adenosyl-L-homocysteine + 3 proton + Precorrin 4  (cytoplasm)
   Genes: Paeniclostridium_sordellii_AM370__.RAST.CDS.3182
   MetaNetX MNXR4114

12. S adenosyl L methionine precorrin 1 C methyltransferase
   S-Adenosyl-L-methionine + Precorrin 1 <-> S-Adenosyl-L-homocysteine + dihydrosirohydrochlorin  (cytoplasm)
   Genes: Paeniclostridium_sordellii_AM370__.RAST.CDS.3176
   MetaNetX MNXR6043

13. S adenosyl L methionine uroporphyrinogen III C methyltransferase
   S-Adenosyl-L-methionine + Uroporphyrinogen III <-> S-Adenosyl-L-homocysteine + proton + Precorrin 1  (cytoplasm)
   Genes: Paeniclostridium_sordellii_AM370__.RAST.CDS.3176
   MetaNetX MNXR5475

14. precorrin-2 C20-methyltransferase, EC 2.1.1.130
   S-Adenosyl-L-methionine + dihydrosirohydrochlorin -> S-Adenosyl-L-homocysteine + proton + Precorrin 3 A  (cytoplasm)
   Genes: Paeniclostridium_sordellii_AM370__.RAST.CDS.3179
   MetaNetX MNXR4115

15. precorrin-4 C11-methyltransferase, EC 2.1.1.133
   S-Adenosyl-L-methionine + Precorrin 4 -> S-Adenosyl-L-homocysteine + proton + Precorrin 5  (cytoplasm)
   Genes: Paeniclostridium_sordellii_AM370__.RAST.CDS.3184
   MetaNetX MNXR4113

16. precorrin-8X methylmutase, EC 5.4.1.2
   proton + Precorrin 8 -> Hydrogenobyrinate  (cytoplasm)
   Genes: Paeniclostridium_sordellii_AM370__.RAST.CDS.3188
   MetaNetX MNXR83577

17. alpha-ribazole 5-phosphate phosphatase, EC 3.1.3.-
   N1-(5-Phospho-alpha-D-ribosyl)-5,6-dimethylbenzimidazole + Water -> hydrogenphosphate + N1-(alpha-D-ribosyl)-5,6-dimethylbenzimidazole  (cytoplasm)
   Genes: Paeniclostridium_sordellii_AM370__.RAST.CDS.3194
   MetaNetX MNXR4671

18. sirohydrochlorin cobaltochelatase, irreversible, EC 4.99.1.3
   Co2+ + sirohydrochlorin -> cobalt-precorrin 2 + proton  (cytoplasm)
   Genes: Paeniclostridium_sordellii_AM370__.RAST.CDS.3180
   MetaNetX MNXR85382

19. precorrin-2 C20-methyltransferase, EC 2.1.1.130
   S-Adenosyl-L-methionine + cobalt-precorrin 2 -> S-Adenosyl-L-homocysteine + cobalt-precorrin 3 + proton  (cytoplasm)
   Genes: Paeniclostridium_sordellii_AM370__.RAST.CDS.3179
   MetaNetX MNXR82029

20. precorrin-3B C17-methyltransferase, EC 2.1.1.131
   S-Adenosyl-L-methionine + cobalt-precorrin 3 -> S-Adenosyl-L-homocysteine + cobalt-precorrin 4  (cytoplasm)
   Genes: Paeniclostridium_sordellii_AM370__.RAST.CDS.3182
   MetaNetX MNXR68567

21. precorrin-4 C11-methyltransferase, EC 2.1.1.133
   S-Adenosyl-L-methionine + cobalt-precorrin 4 -> S-Adenosyl-L-homocysteine + cobalt-precorrin 5 + proton  (cytoplasm)
   Genes: Paeniclostridium_sordellii_AM370__.RAST.CDS.3184
   MetaNetX MNXR68568

22. sirohydrochlorin ferrochelatase, EC 2.1.1.107, 1.3.1.76, 4.99.1.4
   Fe2+ + sirohydrochlorin -> 3 proton + Siroheme  (cytoplasm)
   Genes: Paeniclostridium_sordellii_AM370__.RAST.CDS.3180
   MetaNetX MNXR69900

23. threonine-phosphate decarboxylase, EC 4.1.1.81
   proton + L-Threonine O-3-phosphate -> D-1-Aminopropan-2-ol O-phosphate + Carbon dioxide  (cytoplasm)
   Genes: Paeniclostridium_sordellii_AM370__.RAST.CDS.3190
   MetaNetX MNXR5061